Pathway: Folate transport and metabolism - Zygosaccharomyces rouxii
KEGG pathway zro04981
Organism: Zygosaccharomyces rouxii (Eukaryotes > Fungi > Ascomycetes > Saccharomycetes)
Genes are placed on KEGG's reference pathway by orthology. The organism may not use every step.
Class: Organismal Systems > Digestive system

Genes:
  ZYRO0G00418g: 5-formyltetrahydrofolate cyclo-ligase [K01934; EC 6.3.3.2]
  ZYRO0G11550g: trifunctional formate-tetrahydrofolate ligase/methenyltetrahydrofolate cyclohydrolase/methylenetetrahydrofolate dehydrogenase ADE3 [K00288; EC 1.5.1.5, 3.5.4.9, 6.3.4.3]
  ZYRO0G12936g: trifunctional formate-tetrahydrofolate ligase/methenyltetrahydrofolate cyclohydrolase/methylenetetrahydrofolate dehydrogenase MIS1 [K00288; EC 1.5.1.5, 3.5.4.9, 6.3.4.3]
  ZYRO0A02838g: methylenetetrahydrofolate reductase (NAD(P)H) MET12 [K25004; EC 1.5.1.53]
  ZYRO0E01870g: methylenetetrahydrofolate reductase (NAD(P)H) MET13 [K25004; EC 1.5.1.53]
  ZYRO0D06160g: ATP-binding cassette glutathione S-conjugate transporter YCF1 [K05665; EC 7.6.2.3]
